S-adenosylmethioninamine biosynthesis in Victivallis lenta

Class: Amine and polyamine biosynthesis. Proteins placed by automatic annotation (unreviewed entries).

Sub-pathway: S-adenosylmethioninamine from S-adenosyl-L-methionine
Step 1 of 1: adenosylmethionine decarboxylase (EC 4.1.1.50). Genes: speD (FYJ85_12090, A0A844G616)
  S-adenosyl-L-methionine + H(+) = S-adenosyl 3-(methylsulfanyl)propylamine + CO2 [RHEA:15981]
